EMBL GEMs Propionispira raffinosivorans DSM 20765: Pyruvate metabolism
Organism: Propionispira raffinosivorans DSM 20765
9 reactions and 13 genes.
The model file names no subsystems; reactions are grouped by the subsystem or pathway that their identifiers have in BiGG, VMH, KEGG or MetaCyc, so a group may be only a fragment of its pathway.

reaction | equation | compartment | EC | gene rule | PMID
ALCD2x: Alcohol dehydrogenase (ethanol) | Ethanol + NAD+ <=> Acetaldehyde + H+ + NADH | cytosol | 1.1.1.71 | WP_019553964.1 | -
ACALD: Acetaldehyde dehydrogenase (acetylating) | Acetaldehyde + CoA + NAD+ <=> Acetyl-CoA + H+ + NADH | cytosol | 1.2.1.10 | WP_019555006.1 and WP_019555678.1 | -
PTAr: Phosphotransacetylase | Acetyl-CoA + Phosphate <=> Acetyl phosphate + CoA | cytosol | 2.3.1.8 | - | -
SUCOAACTr: Succinyl-CoA:acetate CoA transferase | Acetate + Succinyl-CoA <=> Acetyl-CoA + Succinate | cytosol | 2.8.3.18 | WP_019554490.1 | -
LacR: Lactate racemase | L-Lactate <=> D-Lactate | cytosol | 5.1.2.1 | WP_019554461.1 | -
LDH_D: D-lactate dehydrogenase | D-Lactate + NAD+ <=> H+ + NADH + Pyruvate | cytosol | 1.1.1.28 | WP_019552455.1 | -
PFL: Pyruvate formate lyase | CoA + Pyruvate => Acetyl-CoA + Formate | cytosol | 2.3.1.54 | WP_019553732.1 or (WP_019552564.1 and WP_033368331.1) or (WP_019553732.1 and WP_019553733.1) or (WP_019554276.1 and WP_019555166.1) | -
LALDO: D-Lactaldehyde NAD+ oxidoreductase (glutathione-formylating) | Reduced glutathione + D-Lactaldehyde + NAD+ <=> H+ + (R)-S-Lactoylglutathione + NADH | cytosol | - | - | -
OAADC: Oxaloacetate decarboxylase | H+ + Oxaloacetate => CO2 + Pyruvate | cytosol | 4.1.1.3 | WP_019554324.1 | -